# Cell cycle organisation > mitosis and meiosis > chromatin condensation > condensin II complex

Organism: Saccharum spontaneum
Source: MapMan bin assignment (PLAZA 5.0)

Cell cycle organisation > mitosis and meiosis > chromatin condensation > condensin II complex > component CAP-D2B (3):
Sspon.02G0028230-1P, Sspon.02G0028230-1A, Sspon.02G0028230-2D

Cell cycle organisation > mitosis and meiosis > chromatin condensation > condensin II complex > component CAP-G2 (4):
- Sspon.01G0023470-1A
- Sspon.01G0023470-1P
- Sspon.01G0023470-2C
- Sspon.01G0023470-3D

Cell cycle organisation > mitosis and meiosis > chromatin condensation > condensin II complex > component CAP-H2 (5):
Sspon.01G0032790-1A, Sspon.02G0055890-1D, Sspon.03G0039060-1C, Sspon.07G0014730-1A, Sspon.07G0014730-2C

Identifier: 13.3.1.3
Parent bin: Cell cycle organisation > mitosis and meiosis > chromatin condensation
Child terms with annotated genes: Cell cycle organisation > mitosis and meiosis > chromatin condensation > condensin II complex > component CAP-D2B (3); Cell cycle organisation > mitosis and meiosis > chromatin condensation > condensin II complex > component CAP-G2 (4); Cell cycle organisation > mitosis and meiosis > chromatin condensation > condensin II complex > component CAP-H2 (5)
